Reactions with no subsystem in Paenibacillus pabuli NBRC 13638
Subsystem of EMBL GEMs Paenibacillus pabuli NBRC 13638, a genome-scale metabolic model of Paenibacillus pabuli NBRC 13638. It holds 18 reactions and 17 genes.

reaction | equation | compartment | EC | gene rule | PMID
Alcohol dehydrogenase (propanol) | Nicotinamide adenine dinucleotide + 1-Propanol ⇌ H+ + Nicotinamide adenine dinucleotide - reduced + Propanal | cytosol | 1.1.1.202 | WP_062324594.1 | -
Cysteine transaminase irreversible | L-Glutamate + Mercaptopyruvate → 2-Oxoglutarate + L-Cysteine | cytosol | 2.6.1.3 | WP_062325199.1 | -
Cysteine lyase (nadph) | L-Cysteine + H+ + Nicotinamide adenine dinucleotide phosphate - reduced → L-Alanine + Hydrogen sulfide + Nicotinamide adenine dinucleotide phosphate | cytosol | - | WP_062327697.1 | -
Biomass reaction | 0.000215957 10-Formyltetrahydrofolate + 0.497466 L-Alanine + 0.000215957 S-Adenosyl-L-methionine + 0.286451 L-Arginine + 0.233442 L-Asparagine + 0.233442 L-Aspartate + 52.4155 ATP + 0.00504062 Calcium + 0.00504062 Chloride + 0.000557809 Coenzyme A + 9.68419e-05 Co2+ + 0.129292 CTP + 0.000686609 Cu2+ + 0.0886878 L-Cysteine + 0.0253397 DATP + 0.0261638 DCTP + 0.0261638 DGTP + 0.0253397 DTTP + 0.000215957 Flavin adenine dinucleotide oxidized + 0.00650293 Fe2+ + 0.00756142 Fe3+ + 0.254849 L-Glutamine + 0.254849 L-Glutamate + 0.59329 Glycine + 0.208303 GTP + 47.0666 H2O + 0.0917461 L-Histidine + 0.281354 L-Isoleucine + 0.189029 Potassium + 0.436303 L-Leucine + 0.332324 L-Lysine + 0.148832 L-Methionine + 0.00840103 Magnesium + 0.000215957 5,10-Methylenetetrahydrofolate + 0.000669178 Mn2+ + 9.68419e-05 Menaquinol 8 + 0.00177318 Nicotinamide adenine dinucleotide + 0.000432883 Nicotinamide adenine dinucleotide phosphate + 0.179414 L-Phenylalanine + 0.214074 L-Proline + 0.000215957 Pyridoxal 5'-phosphate + 0.000215957 Riboflavin + 0.208977 L-Serine + 0.004201 Sulfate + 0.000215957 5,6,7,8-Tetrahydrofolate + 0.000215957 Thiamine diphosphate + 0.245675 L-Threonine + 0.0550478 L-Tryptophan + 0.133541 L-Tyrosine + 0.0968419 Undecaprenyl-diphospho-N-acetylmuramoyl-(N-acetylglucosamine)-L-ala-D-glu-meso-2,6-diaminopimeloyl-D-ala-D-ala + 0.139553 UTP + 0.409798 L-Valine + 0.000330231 Zinc → 52.2462 ADP + 52.2462 H+ + 52.242 Phosphate + 0.749462 Diphosphate | cytosol | - | - | -
SCYSSL | 2 Reduced glutathione + S-Sulfo-L-cysteine ⇌ L-Cysteine + Oxidized glutathione + H+ + Sulfite | cytosol | - | - | -
O succinylhomoserine lyase  L cysteine | L-Cysteine + O-Succinyl-L-homoserine → H+ + Succinate + L Cystathionine | cytosol | - | WP_062320128.1 | -
Cystathionine g lyase | H2O + L Cystathionine → 2-Oxobutanoate + L-Cysteine + Ammonium | cytosol | - | WP_062320126.1 | -
Cystathionine b lyase | H2O + L Cystathionine → L-Homocysteine + Ammonium + Pyruvate | cytosol | - | WP_062320126.1 | -
NAD(P)H-flavin oxidoreductase | Reduced FMN + Nicotinamide adenine dinucleotide phosphate → FMN + H+ + Nicotinamide adenine dinucleotide phosphate - reduced | cytosol | 1.5.1.39 | WP_062319881.1 or WP_062323882.1 | -
Glutathione peroxidase | Oxidized glutathione + 2 H2O ⇌ 2 Reduced glutathione + Hydrogen peroxide | extracellular space | - | WP_062326950.1 | -
IMP cyclohydrolase | 5-Formamido-1-(5-phospho-D-ribosyl)imidazole-4-carboxamide → H2O + IMP | cytosol | 3.5.4.10 | WP_062327002.1 | -
Acetohydroxy acid isomeroreductase | (S)-2-Acetolactate + H+ + Nicotinamide adenine dinucleotide phosphate - reduced → (R)-2,3-Dihydroxy-3-methylbutanoate + Nicotinamide adenine dinucleotide phosphate | cytosol | 1.1.1.86 | WP_024628318.1 | -
Methylmalonate semialdehyde dehydrogenase | Coenzyme A + Nicotinamide adenine dinucleotide + 2R 2 Methyl 3 oxopropanoate → CO2 + Nicotinamide adenine dinucleotide - reduced + Propanoyl-CoA | cytosol | - | WP_062329927.1 | -
Nicotinate phosphoribosyltransferase | Nicotinate D-ribonucleotide + Diphosphate ⇌ H+ + Nicotinate + 5-Phospho-alpha-D-ribose 1-diphosphate | cytosol | - | WP_062326122.1 | -
Phosphoglycerate kinase | 3-Phospho-D-glyceroyl phosphate + ADP ⇌ 3-Phospho-D-glycerate + ATP | cytosol | - | WP_062326664.1 | -
Phosphoglycerate mutase | 3-Phospho-D-glycerate ⇌ D-Glycerate 2-phosphate | cytosol | 5.4.2.12 | WP_062322535.1 or WP_062326662.1 | -
Oxygen Independent coproporphyrinogen-III oxidase | 2 S-Adenosyl-L-methionine + Coproporphyrinogen III + 2 Nicotinamide adenine dinucleotide phosphate - reduced + 2 Ferredoxin (oxidized form 4:2) → 2 CO2 + 2 5'-Deoxyadenosine + 2 H+ + 2 L-Methionine + 2 Nicotinamide adenine dinucleotide phosphate + Protoporphyrinogen IX + 2 Ferredoxin (reduced form 4:2) | cytosol | - | WP_062327977.1 | -
Ferredoxin : nadp reductase | H+ + Nicotinamide adenine dinucleotide - reduced + 2 Nicotinamide adenine dinucleotide phosphate + Ferredoxin (reduced form 4:2) → Nicotinamide adenine dinucleotide + 2 Nicotinamide adenine dinucleotide phosphate - reduced + Ferredoxin (oxidized form 4:2) | cytosol | - | WP_062321630.1 | -